L-valine biosynthesis in Humibacillus xanthopallidus

Class: Amino-acid biosynthesis. Proteins placed by automatic annotation (unreviewed entries).

Sub-pathway: L-valine from pyruvate
Step 1 of 4: acetolactate synthase (EC 2.2.1.6). Genes: FBY41_2505 (A0A543HVV7), FBY41_2506 (A0A543PSL7)
  2 pyruvate + H(+) = (2S)-2-acetolactate + CO2 [RHEA:25249]
Step 2 of 4: ketol-acid reductoisomerase (NADP(+)) (EC 1.1.1.86); ketol-acid reductoisomerase [NAD(P)(+)] (EC 1.1.1.383). Genes: ilvC (FBY41_2507, A0A543HVX5)
  (2R)-2,3-dihydroxy-3-methylbutanoate + NADP(+) = (2S)-2-acetolactate + NADPH + H(+) [RHEA:22068]
  (2R,3R)-2,3-dihydroxy-3-methylpentanoate + NADP(+) = (S)-2-ethyl-2-hydroxy-3-oxobutanoate + NADPH + H(+) [RHEA:13493]
Step 3 of 4: dihydroxy-acid dehydratase (EC 4.2.1.9). Genes: ilvD (FBY41_2501, A0A543HW43)
  (2R,3R)-2,3-dihydroxy-3-methylpentanoate = (S)-3-methyl-2-oxopentanoate + H2O [RHEA:27694]
  (2R)-2,3-dihydroxy-3-methylbutanoate = 3-methyl-2-oxobutanoate + H2O [RHEA:24809]
Step 4 of 4: branched-chain-amino-acid transaminase (EC 2.6.1.42). Genes: FBY41_2513 (A0A543HVT4)
  L-leucine + 2-oxoglutarate = 4-methyl-2-oxopentanoate + L-glutamate [RHEA:18321]
  L-valine + 2-oxoglutarate = 3-methyl-2-oxobutanoate + L-glutamate [RHEA:24813]
  L-isoleucine + 2-oxoglutarate = (S)-3-methyl-2-oxopentanoate + L-glutamate [RHEA:24801]
